A KEGG organism pathway
Organism: Truepera radiovictrix (Prokaryotes > Bacteria > Deinococcota > Truepera)
Projected from a reference pathway through KEGG orthologs, so not all of it need apply to this organism.

[Reaction sequence 1]
1. Acetyl-CoA + Oxaloacetate <=> Citrate. Citrate + CoA <=> Acetyl-CoA + H2O + Oxaloacetate (R00351, EC 2.3.3.5). Catalysed by 2-methylcitrate synthase: Trad_0742.
2. Citrate <=> cis-Aconitate. Citrate <=> cis-Aconitate + H2O (R01325, EC 4.2.1.3). Catalysed by aconitate hydratase A / 2-methylisocitrate dehydratase: Trad_0147.
3. cis-Aconitate <=> Isocitrate. Isocitrate <=> cis-Aconitate + H2O (R01900, EC 4.2.1.3). Catalysed by aconitate hydratase A / 2-methylisocitrate dehydratase: Trad_0147.
4. Isocitrate => Glyoxylate. Isocitrate <=> Succinate + Glyoxylate (R00479, EC 4.1.3.1). Catalysed by isocitrate/methylisocitrate lyase: Trad_1541.
5. Acetyl-CoA + Glyoxylate <=> (S)-Malate. (S)-Malate + CoA <=> Acetyl-CoA + H2O + Glyoxylate (R00472, EC 2.3.3.9). Catalysed by malate synthase: Trad_1540.
6. (S)-Malate <=> Oxaloacetate. (S)-Malate + NAD+ <=> Oxaloacetate + NADH + H+ (R00342, EC 1.1.1.37). Catalysed by malate dehydrogenase: Trad_2990.

[Reaction sequence 2 (genes listed for only part of it)]
1. Propanoyl-CoA => (S)-Methylmalonyl-CoA. Reaction R01859. No gene is listed for this step.
2. (S)-Methylmalonyl-CoA => (R)-Methylmalonyl-CoA. (R)-Methylmalonyl-CoA <=> (S)-Methylmalonyl-CoA (R02765, EC 5.1.99.1). Catalysed by methylmalonyl-CoA/ethylmalonyl-CoA epimerase: Trad_1762.
3. (R)-Methylmalonyl-CoA <=> Succinyl-CoA (R00833, EC 5.4.99.2). Catalysed by methylmalonyl-CoA mutase, N-terminal domain: Trad_0513, Trad_1710; methylmalonyl-CoA mutase, C-terminal domain: Trad_1711.

[Further reactions]
Acetyl-CoA => Acetoacetyl-CoA. 2 Acetyl-CoA <=> CoA + Acetoacetyl-CoA (R00238, EC 2.3.1.9). Catalysed by acetyl-CoA C-acetyltransferase: Trad_1984.
(2S)-Ethylmalonyl-CoA <=> (2R)-Ethylmalonyl-CoA (R09979, EC 5.1.99.1). Catalysed by methylmalonyl-CoA/ethylmalonyl-CoA epimerase: Trad_1762.
Glycolate + Oxygen <=> Glyoxylate + Hydrogen peroxide (R00475, EC 1.1.3.15). Catalysed by glycolate dehydrogenase FAD-linked subunit: Trad_1568; glycolate dehydrogenase FAD-binding subunit: Trad_1569; glycolate dehydrogenase iron-sulfur subunit: Trad_1570.
Glyoxylate + L-Glutamate => 2-Oxoglutarate + Glycine. Glycine + 2-Oxoglutarate <=> Glyoxylate + L-Glutamate (R00372, EC 2.6.1.44, 2.6.1.-). Catalysed by alanine-glyoxylate transaminase / (R)-3-amino-2-methylpropionate-pyruvate transaminase: Trad_1960; alanine-glyoxylate transaminase / serine-glyoxylate transaminase / serine-pyruvate transaminase: Trad_1349; 2-aminoadipate transaminase: Trad_1414.
Glyoxylate => Glycine. L-Alanine + Glyoxylate <=> Pyruvate + Glycine (R00369, EC 2.6.1.44, 2.6.1.-). Catalysed by alanine-glyoxylate transaminase / (R)-3-amino-2-methylpropionate-pyruvate transaminase: Trad_1960; alanine-glyoxylate transaminase / serine-glyoxylate transaminase / serine-pyruvate transaminase: Trad_1349; 2-aminoadipate transaminase: Trad_1414.
Glycine => L-Serine. 5,10-Methylenetetrahydrofolate + Glycine + H2O <=> Tetrahydrofolate + L-Serine (R00945, EC 2.1.2.1). Catalysed by glycine hydroxymethyltransferase: Trad_0130.
L-Serine + Glyoxylate <=> Hydroxypyruvate + Glycine (R00588, EC 2.6.1.45). Catalysed by alanine-glyoxylate transaminase / serine-glyoxylate transaminase / serine-pyruvate transaminase: Trad_1349.
Glycine => Ammonia. Glycine + Tetrahydrofolate + NAD+ <=> 5,10-Methylenetetrahydrofolate + Ammonia + CO2 + NADH + H+ (R01221, EC 1.4.1.27). Catalysed by glycine cleavage system P protein (glycine dehydrogenase) subunit 1: Trad_1079; glycine cleavage system P protein (glycine dehydrogenase) subunit 2: Trad_1078; dihydrolipoyl dehydrogenase: Trad_0899, Trad_2118; glycine cleavage system T protein (aminomethyltransferase): Trad_1081; glycine cleavage system H protein: Trad_1080.
Glycolate => Glyoxylate. Glycolate + Acceptor <=> Glyoxylate + Reduced acceptor (R00476, EC 1.1.99.14). Catalysed by glycolate dehydrogenase FAD-linked subunit: Trad_1568; glycolate dehydrogenase FAD-binding subunit: Trad_1569; glycolate dehydrogenase iron-sulfur subunit: Trad_1570.
L-Glutamate => L-Glutamine. ATP + L-Glutamate + Ammonia <=> ADP + Orthophosphate + L-Glutamine (R00253, EC 6.3.1.2). Catalysed by glutamine synthetase: Trad_0970.
L-Glutamine + 2-Oxoglutarate => L-Glutamate. 2 L-Glutamate + 2 Oxidized ferredoxin <=> L-Glutamine + 2-Oxoglutarate + 2 Reduced ferredoxin + 2 H+ (R00021, EC 1.4.7.1). Catalysed by glutamate synthase (ferredoxin): Trad_0209.
D-Glycerate => 2-Phospho-D-glycerate. D-Glycerate + ATP <=> 2-Phospho-D-glycerate + ADP (R08572, EC 2.7.1.165). Catalysed by glycerate 2-kinase: Trad_2945.
Acetate => Acetyl-CoA. ATP + Acetate + CoA <=> AMP + Diphosphate + Acetyl-CoA (R00235, EC 6.2.1.1). Catalysed by acetyl-CoA synthetase: Trad_0252, Trad_0253.
4-Hydroxy-2-oxoglutarate <=> Pyruvate + Glyoxylate (R00470, EC 4.1.3.16). Catalysed by 4-hydroxy-2-oxoglutarate aldolase: Trad_0621.
N-Formylderivatives => Formate. 10-Formyltetrahydrofolate + H2O <=> Formate + Tetrahydrofolate (R00944, EC 3.5.1.10). Catalysed by formyltetrahydrofolate deformylase: Trad_0622.
N-Formylderivatives => Formate. L-Formylkynurenine + H2O <=> Formate + L-Kynurenine (R01959, EC 3.5.1.9). Catalysed by arylformamidase: Trad_2366.

The pathway described above: Glyoxylate and dicarboxylate metabolism - Truepera radiovictrix
KEGG pathway tra00630
Class: Metabolism > Carbohydrate metabolism

[Modules complete in this genome]
Glyoxylate cycle (M00012)
Glycine cleavage system (M00621)
